DUMP biosynthesis in Promineifilum breve (SeqCode)

Class: Pyrimidine metabolism. Proteins placed by automatic annotation (unreviewed entries).

Sub-pathway: dUMP from dCTP (dUTP route)
Step 1 of 2: dCTP deaminase (EC 3.5.4.13). Genes: dcd (CFX0092_A2592, A0A160T6N6)
  dCTP + H2O + H(+) = dUTP + NH4(+) [RHEA:22680]
